Fatty acid beta-oxidation in Comamonas serinivorans

Class: Lipid metabolism. Proteins placed by automatic annotation (unreviewed entries).

Member: 3-hydroxyacyl-CoA dehydrogenase (EC 1.1.1.35). Genes: CCO03_05490 (A0A1Y0ELL9), CCO03_18035 (A0A1Y0ESW3)
  a (3S)-3-hydroxyacyl-CoA + NAD(+) = a 3-oxoacyl-CoA + NADH + H(+) [RHEA:22432]
Other members. Genes: CCO03_04060 (A0A1Y0EK47), CCO03_07035 (A0A1Y0ELD9)
